IMP biosynthesis via de novo pathway in Marvinbryantia formatexigens DSM 14469

Class: Purine metabolism. Proteins placed by automatic annotation (unreviewed entries).

Sub-pathway: N(1)-(5-phospho-D-ribosyl)glycinamide from 5-phospho-alpha-D-ribose 1-diphosphate
Step 1 of 2: amidophosphoribosyltransferase (EC 2.4.2.14). Genes: BRYFOR_05490 (C6LA48), purF (BRYFOR_06017, C6LBM2)
  5-phospho-beta-D-ribosylamine + L-glutamate + diphosphate = 5-phospho-alpha-D-ribose 1-diphosphate + L-glutamine + H2O [RHEA:14905]
Step 2 of 2: phosphoribosylamine--glycine ligase (EC 6.3.4.13). Genes: purD (BRYFOR_08018, C6LHA8)
  5-phospho-beta-D-ribosylamine + glycine + ATP = N(1)-(5-phospho-beta-D-ribosyl)glycinamide + ADP + phosphate + H(+) [RHEA:17453]

Sub-pathway: N(2)-formyl-N(1)-(5-phospho-D-ribosyl)glycinamide from N(1)-(5-phospho-D-ribosyl)glycinamide (10-formyl THF route)
Step 1 of 1: phosphoribosylglycinamide formyltransferase 1 (EC 2.1.2.2). Genes: purN (BRYFOR_08017, C6LHA7)
  N(1)-(5-phospho-beta-D-ribosyl)glycinamide + (6R)-10-formyltetrahydrofolate = N(2)-formyl-N(1)-(5-phospho-beta-D-ribosyl)glycinamide + (6S)-5,6,7,8-tetrahydrofolate + H(+) [RHEA:15053]

Sub-pathway: 5-amino-1-(5-phospho-D-ribosyl)imidazole from N(2)-formyl-N(1)-(5-phospho-D-ribosyl)glycinamide
Step 2 of 2: phosphoribosylformylglycinamidine cyclo-ligase (EC 6.3.3.1). Genes: purM (BRYFOR_08016, C6LHA6)
  2-formamido-N(1)-(5-O-phospho-beta-D-ribosyl)acetamidine + ATP = 5-amino-1-(5-phospho-beta-D-ribosyl)imidazole + ADP + phosphate + H(+) [RHEA:23032]

Sub-pathway: 5-amino-1-(5-phospho-D-ribosyl)imidazole-4-carboxylate from 5-amino-1-(5-phospho-D-ribosyl)imidazole (N5-CAIR route)
Step 2 of 2: 5-(carboxyamino)imidazole ribonucleotide mutase (EC 5.4.99.18). Genes: purE (BRYFOR_08015, C6LHA5)
  5-carboxyamino-1-(5-phospho-D-ribosyl)imidazole + H(+) = 5-amino-1-(5-phospho-D-ribosyl)imidazole-4-carboxylate [RHEA:13193]

Sub-pathway: 5-amino-1-(5-phospho-D-ribosyl)imidazole-4-carboxamide from 5-amino-1-(5-phospho-D-ribosyl)imidazole-4-carboxylate
Step 1 of 2: phosphoribosylaminoimidazolesuccinocarboxamide synthase (EC 6.3.2.6). Genes: purC (BRYFOR_06833, C6LDY4)
  5-amino-1-(5-phospho-D-ribosyl)imidazole-4-carboxylate + L-aspartate + ATP = (2S)-2-[5-amino-1-(5-phospho-beta-D-ribosyl)imidazole-4-carboxamido]succinate + ADP + phosphate + 2 H(+) [RHEA:22628]
Step 2 of 2: adenylosuccinate lyase (EC 4.3.2.2). Genes: purB (BRYFOR_06019, C6LBM4)
  N(6)-(1,2-dicarboxyethyl)-AMP = fumarate + AMP [RHEA:16853]
  (2S)-2-[5-amino-1-(5-phospho-beta-D-ribosyl)imidazole-4-carboxamido]succinate = 5-amino-1-(5-phospho-beta-D-ribosyl)imidazole-4-carboxamide + fumarate [RHEA:23920]
